L-methionine biosynthesis via salvage pathway in Helicobacter equorum

Class: Amino-acid biosynthesis. Proteins placed by automatic annotation (unreviewed entries).

Other members. Genes: CQA54_07720 (A0A3D8ILQ1)
